A KEGG organism pathway
Organism: Candidatus Chromulinivorax destructor (Prokaryotes > Bacteria > Bacteria incertae sedis > Chromulinivorax)
The steps and any description are KEGG's general ones. This genome's genes are matched to them by orthology.
Only part of this genome's gene assignments is listed here.

Genes:
* uvrA (C0J27_05365): excinuclease ABC subunit A [K03701]

This pathway is Nucleotide excision repair - Candidatus Chromulinivorax destructor.
KEGG pathway cdes03420
Class: Genetic Information Processing > Replication and repair

Nucleotide excision repair (NER) is a mechanism to recognize and repair bulky DNA damage caused by compounds, environmental carcinogens, and exposure to UV-light. In humans hereditary defects in the NER pathway are linked to at least three diseases: xeroderma pigmentosum (XP), Cockayne syndrome (CS), and trichothiodystrophy (TTD). The repair of damaged DNA involves at least 30 polypeptides within two different sub-pathways of NER known as transcription-coupled repair (TCR-NER) and global genome repair (GGR-NER). TCR refers to the expedited repair of lesions located in the actively transcribed strand of genes by RNA polymerase II (RNAP II). In GGR-NER the first step of damage recognition involves XPC-hHR23B complex together with XPE complex (in prokaryotes, uvrAB complex). The following steps of GGR-NER and TCR-NER are similar.
